Thiamine biosynthesis in Terricaulis silvestris 0127 4

Genome GCF_009792355.1 (Alphaproteobacteria); 6 of 11 orthologous groups present.

- ThiC, 4-amino-2-methyl-5-hydroxymethylpyrimidine (HMP) synthase ThiC (COG0422; EC 4.1.99.17): DSM104635_RS00390 (WP_158764282.1, 616 aa)
- ThiD, Hydroxymethylpyrimidine/phosphomethylpyrimidine kinase (COG0351; EC 2.7.1.49;EC 2.7.4.7): DSM104635_RS05605 (WP_158765260.1, 270 aa)
- ThiS, Sulfur carrier protein ThiS (COG2104): DSM104635_RS08335 (WP_158765756.1, 66 aa)
- ThiE, Thiamine monophosphate synthase (COG0352; EC 2.5.1.3): DSM104635_RS03620 (WP_158764893.1, 210 aa), DSM104635_RS19325 (WP_158767878.1, 196 aa)
- ThiG, Thiazole synthase ThiGH, ThiG subunit (COG2022; EC 2.8.1.10): DSM104635_RS08350 (WP_158765759.1, 258 aa)
- ThiL, Thiamine monophosphate kinase (COG0611; EC 2.7.4.16): DSM104635_RS10555 (WP_158766161.1, 357 aa)
Not found in this genome: ThiI (COG0301), ThiH (COG1060), ThiM (COG2145), ThiN (COG1564), ThiR (COG1992)
